L-alanine degradation via dehydrogenase pathway in Kitasatospora aureofaciens

Class: Amino-acid degradation. Proteins placed by automatic annotation (unreviewed entries).

Sub-pathway: NH(3) and pyruvate from L-alanine
Step 1 of 1: alanine dehydrogenase (EC 1.4.1.1). Genes: HS99_0040260 (A0A1E7MVS0)
  L-alanine + NAD(+) + H2O = pyruvate + NH4(+) + NADH + H(+) [RHEA:18405]
